Carubv10026609m.g targets
Capsella rubella, PlantRegMap

Method: promoter motif matches that lie in conserved elements or pass the FunTFBS conservation filter

Targets with a functional binding site (FunTFBS) (142):
Carubv10000053m.g, Carubv10000104m.g, Carubv10000368m.g, Carubv10000436m.g, Carubv10000497m.g, Carubv10000774m.g, Carubv10000965m.g, Carubv10001240m.g, Carubv10001699m.g, Carubv10001798m.g, Carubv10002028m.g, Carubv10002047m.g, Carubv10002501m.g, Carubv10003349m.g, Carubv10003474m.g, Carubv10003794m.g, Carubv10003975m.g, Carubv10004119m.g, Carubv10004176m.g, Carubv10004503m.g, Carubv10004544m.g, Carubv10004750m.g, Carubv10005806m.g, Carubv10005969m.g, Carubv10006038m.g,
Carubv10006250m.g, Carubv10006849m.g, Carubv10006912m.g, Carubv10007030m.g, Carubv10007192m.g, Carubv10007506m.g, Carubv10007577m.g, Carubv10007758m.g, Carubv10007858m.g, Carubv10007876m.g, Carubv10008286m.g, Carubv10008292m.g, Carubv10008640m.g, Carubv10008761m.g, Carubv10009044m.g, Carubv10009124m.g, Carubv10009201m.g, Carubv10009210m.g, Carubv10009297m.g, Carubv10009327m.g, Carubv10009374m.g, Carubv10009466m.g, Carubv10009520m.g, Carubv10009703m.g, Carubv10009724m.g,
Carubv10009761m.g, Carubv10009766m.g, Carubv10009874m.g, Carubv10010090m.g, Carubv10010113m.g, Carubv10010337m.g, Carubv10010534m.g, Carubv10011061m.g, Carubv10011280m.g, Carubv10011327m.g, Carubv10012285m.g, Carubv10012437m.g, Carubv10012811m.g, Carubv10012864m.g, Carubv10012908m.g, Carubv10012954m.g, Carubv10012994m.g, Carubv10013048m.g, Carubv10013584m.g, Carubv10013614m.g, Carubv10013888m.g, Carubv10013964m.g, Carubv10014042m.g, Carubv10014214m.g, Carubv10014223m.g,
Carubv10014257m.g, Carubv10014392m.g, Carubv10014534m.g, Carubv10014859m.g, Carubv10014876m.g, Carubv10015103m.g, Carubv10015427m.g, Carubv10015464m.g, Carubv10015830m.g, Carubv10016248m.g, Carubv10016862m.g, Carubv10017197m.g, Carubv10017603m.g, Carubv10017757m.g, Carubv10017782m.g, Carubv10017952m.g, Carubv10018351m.g, Carubv10018477m.g, Carubv10018580m.g, Carubv10018792m.g, Carubv10018888m.g, Carubv10018892m.g, Carubv10018956m.g, Carubv10019115m.g, Carubv10019325m.g,
Carubv10019468m.g, Carubv10019687m.g, Carubv10019846m.g, Carubv10020307m.g, Carubv10020355m.g, Carubv10020413m.g, Carubv10020484m.g, Carubv10020678m.g, Carubv10020845m.g, Carubv10021009m.g, Carubv10021631m.g, Carubv10021706m.g, Carubv10021725m.g, Carubv10021838m.g, Carubv10022117m.g, Carubv10022123m.g, Carubv10022177m.g, Carubv10022186m.g, Carubv10022422m.g, Carubv10023376m.g, Carubv10023401m.g, Carubv10023837m.g, Carubv10024045m.g, Carubv10024100m.g, Carubv10024742m.g,
Carubv10025171m.g, Carubv10025320m.g, Carubv10025548m.g, Carubv10025953m.g, Carubv10026139m.g, Carubv10026186m.g, Carubv10026518m.g, Carubv10026535m.g, Carubv10026557m.g, Carubv10027114m.g, Carubv10027182m.g, Carubv10027349m.g, Carubv10027604m.g, Carubv10028341m.g, Carubv10028483m.g, Carubv10028530m.g, Carubv10028642m.g

Targets with a motif in a conserved element (329):
Carubv10000164m.g Carubv10000220m.g Carubv10000222m.g Carubv10000253m.g Carubv10000333m.g Carubv10000583m.g Carubv10000671m.g Carubv10000702m.g Carubv10000789m.g Carubv10000812m.g Carubv10001147m.g Carubv10001173m.g Carubv10001484m.g Carubv10001558m.g Carubv10001609m.g Carubv10001626m.g Carubv10001831m.g Carubv10001873m.g Carubv10001875m.g Carubv10001967m.g Carubv10002077m.g Carubv10002255m.g Carubv10002313m.g Carubv10002470m.g Carubv10002602m.g
Carubv10002620m.g Carubv10002640m.g Carubv10002657m.g Carubv10002659m.g Carubv10002745m.g Carubv10002877m.g Carubv10002950m.g Carubv10003376m.g Carubv10003395m.g Carubv10003501m.g Carubv10003526m.g Carubv10003645m.g Carubv10003659m.g Carubv10003962m.g Carubv10003977m.g Carubv10003984m.g Carubv10004000m.g Carubv10004050m.g Carubv10004091m.g Carubv10004096m.g Carubv10004107m.g Carubv10004127m.g Carubv10004251m.g Carubv10004276m.g Carubv10004443m.g
Carubv10004528m.g Carubv10004736m.g Carubv10004740m.g Carubv10004743m.g Carubv10004814m.g Carubv10004836m.g Carubv10004843m.g Carubv10004861m.g Carubv10004914m.g Carubv10005079m.g Carubv10005090m.g Carubv10005137m.g Carubv10005139m.g Carubv10005149m.g Carubv10005164m.g Carubv10005193m.g Carubv10005272m.g Carubv10005280m.g Carubv10005354m.g Carubv10005440m.g Carubv10005629m.g Carubv10005753m.g Carubv10005790m.g Carubv10005867m.g Carubv10005905m.g
Carubv10005943m.g Carubv10006185m.g Carubv10006307m.g Carubv10006389m.g Carubv10006451m.g Carubv10006530m.g Carubv10006541m.g Carubv10006638m.g Carubv10006676m.g Carubv10006692m.g Carubv10006767m.g Carubv10006776m.g Carubv10006974m.g Carubv10007058m.g Carubv10007144m.g Carubv10007193m.g Carubv10007387m.g Carubv10007437m.g Carubv10007468m.g Carubv10007531m.g Carubv10007617m.g Carubv10007655m.g Carubv10007689m.g Carubv10007748m.g Carubv10008194m.g
Carubv10008257m.g Carubv10008304m.g Carubv10008367m.g Carubv10008440m.g Carubv10008471m.g Carubv10008506m.g Carubv10008518m.g Carubv10008628m.g Carubv10008828m.g Carubv10008884m.g Carubv10008890m.g Carubv10008931m.g Carubv10008982m.g Carubv10009002m.g Carubv10009083m.g Carubv10009122m.g Carubv10009140m.g Carubv10009170m.g Carubv10009298m.g Carubv10009358m.g Carubv10009379m.g Carubv10009419m.g Carubv10009421m.g Carubv10009425m.g Carubv10009523m.g
Carubv10009698m.g Carubv10009731m.g Carubv10009800m.g Carubv10009908m.g Carubv10009909m.g Carubv10010035m.g Carubv10010135m.g Carubv10010148m.g Carubv10010193m.g Carubv10010362m.g Carubv10010367m.g Carubv10010659m.g Carubv10010842m.g Carubv10010882m.g Carubv10010886m.g Carubv10011057m.g Carubv10011115m.g Carubv10011203m.g Carubv10011423m.g Carubv10011448m.g Carubv10011507m.g Carubv10011707m.g Carubv10011947m.g Carubv10012025m.g Carubv10012360m.g
Carubv10012400m.g Carubv10012659m.g Carubv10012830m.g Carubv10012856m.g Carubv10012879m.g Carubv10012901m.g Carubv10012943m.g Carubv10012967m.g Carubv10013054m.g Carubv10013204m.g Carubv10013232m.g Carubv10013293m.g Carubv10013542m.g Carubv10013546m.g Carubv10013734m.g Carubv10013783m.g Carubv10013848m.g Carubv10013873m.g Carubv10013929m.g Carubv10014056m.g Carubv10014265m.g Carubv10014434m.g Carubv10014651m.g Carubv10014716m.g Carubv10014794m.g
Carubv10014929m.g Carubv10015207m.g Carubv10015457m.g Carubv10015507m.g Carubv10015552m.g Carubv10015588m.g Carubv10015643m.g Carubv10015846m.g Carubv10015891m.g Carubv10015972m.g Carubv10016043m.g Carubv10016090m.g Carubv10016094m.g Carubv10016277m.g Carubv10016388m.g Carubv10016401m.g Carubv10016471m.g Carubv10016566m.g Carubv10016616m.g Carubv10016636m.g Carubv10016740m.g Carubv10016827m.g Carubv10016861m.g Carubv10016896m.g Carubv10016900m.g
Carubv10016907m.g Carubv10017143m.g Carubv10017275m.g Carubv10017350m.g Carubv10017398m.g Carubv10017432m.g Carubv10017630m.g Carubv10017647m.g Carubv10017659m.g Carubv10017938m.g Carubv10017978m.g Carubv10018019m.g Carubv10018215m.g Carubv10018572m.g Carubv10018583m.g Carubv10018674m.g Carubv10018795m.g Carubv10019405m.g Carubv10019481m.g Carubv10019648m.g Carubv10019703m.g Carubv10019892m.g Carubv10019934m.g Carubv10019967m.g Carubv10019988m.g
Carubv10020019m.g Carubv10020065m.g Carubv10020202m.g Carubv10020318m.g Carubv10020337m.g Carubv10020338m.g Carubv10020438m.g Carubv10020510m.g Carubv10020515m.g Carubv10020620m.g Carubv10020622m.g Carubv10020657m.g Carubv10020787m.g Carubv10020791m.g Carubv10020914m.g Carubv10021007m.g Carubv10021036m.g Carubv10021157m.g Carubv10021371m.g Carubv10021419m.g Carubv10021452m.g Carubv10021462m.g Carubv10021611m.g Carubv10021691m.g Carubv10021788m.g
Carubv10021893m.g Carubv10021953m.g Carubv10021974m.g Carubv10021990m.g Carubv10022040m.g Carubv10022235m.g Carubv10022303m.g Carubv10022391m.g Carubv10022501m.g Carubv10022548m.g Carubv10022621m.g Carubv10022847m.g Carubv10022916m.g Carubv10022927m.g Carubv10022970m.g Carubv10023025m.g Carubv10023041m.g Carubv10023089m.g Carubv10023131m.g Carubv10023174m.g Carubv10023282m.g Carubv10023302m.g Carubv10023410m.g Carubv10023640m.g Carubv10023683m.g
Carubv10023826m.g Carubv10023954m.g Carubv10024002m.g Carubv10024005m.g Carubv10024063m.g Carubv10024314m.g Carubv10024747m.g Carubv10024874m.g Carubv10024920m.g Carubv10025055m.g Carubv10025350m.g Carubv10025398m.g Carubv10025579m.g Carubv10025737m.g Carubv10025740m.g Carubv10025779m.g Carubv10025812m.g Carubv10025903m.g Carubv10026027m.g Carubv10026045m.g Carubv10026101m.g Carubv10026150m.g Carubv10026181m.g Carubv10026233m.g Carubv10026377m.g
Carubv10026449m.g Carubv10026499m.g Carubv10026512m.g Carubv10026514m.g Carubv10026533m.g Carubv10026621m.g Carubv10026633m.g Carubv10026700m.g Carubv10026749m.g Carubv10026759m.g Carubv10026762m.g Carubv10026769m.g Carubv10026908m.g Carubv10027016m.g Carubv10027188m.g Carubv10027237m.g Carubv10027269m.g Carubv10027696m.g Carubv10027753m.g Carubv10027849m.g Carubv10027967m.g Carubv10028055m.g Carubv10028132m.g Carubv10028158m.g Carubv10028324m.g
Carubv10028370m.g Carubv10028427m.g Carubv10028520m.g Carubv10028551m.g
